# Virion - Herpesvirus - Pelodiscus sinensis (Chinese soft-shelled turtle)
KEGG pathway pss03266
Organism: Pelodiscus sinensis (Chinese soft-shelled turtle) (Eukaryotes > Animals > Reptiles > Testudines)
Projected from a reference pathway through KEGG orthologs, so not all of it need apply to this organism.
Class: Genetic Information Processing > Information processing in viruses

## Genes
- IDE (102457580): insulin-degrading enzyme [K01408; EC 3.4.24.56]
- NECTIN1 (102452120): poliovirus receptor-related protein 1 [K06081]
- ITGA5 (102445917): integrin alpha-5 [K06484]
- ITGB3 (102444998): LOW QUALITY PROTEIN: integrin beta-3 [K06493]
- IGF2R (102451077): LOW QUALITY PROTEIN: cation-independent mannose-6-phosphate receptor [K06564]
